Glutathione metabolism in Jutongia huaianensis
Subsystem of 2763668.3 (emmamglass/ProbioticsAndWomensHealth), a genome-scale metabolic model of Jutongia huaianensis. It holds 6 reactions and 4 genes.
The model file names no subsystems; reactions are grouped by the subsystem or pathway that their identifiers have in BiGG, VMH, KEGG or MetaCyc, so a group may be only a fragment of its pathway.
The model names genes by KEGG entries, such as coo:CCU_19300. These are probably homologs, not this organism's own genes.

reaction | equation | compartment | EC | gene rule | PMID
rxn31689_c: Cytosol Aminopeptidase | R-S-Cysteinylglycine + H2O <-> Glycine + R-S-Alanine | cytosol | 3.4.11.1, 3.4.11.2, 3.4.11.23 | coo:CCU_19300 | -
rxn32991_c: L-cysteinylglycine dipeptidase | Cys-Gly + H2O <-> Glycine + L-Cysteine | cytosol | 3.4.11.1, 3.4.11.2, 3.4.11.23 | coo:CCU_19300 | -
rxn33806_c: Isocitrate Dehydrogenase (Nadp+) | NADP + Isocitrate -> NADPH + CO2 + 2-Oxoglutarate | cytosol | 1.1.1.42 | bprl:CL2_24360 | -
rxn33349_c: GLUTATHIONE PEROXIDASE 6 | H2O2 + 2 GSH -> 2 H2O + Oxidized glutathione | cytosol | 1.11.1.9 | apm:HIMB5_00006620 | -
rxn01981_c: (5-L-Glutamyl)-L-amino-acid 5-glutamyltransferase (cyclizing) | gamma-Glutamylcysteine -> 5-Oxoproline + L-Cysteine | cytosol | 2.3.2.4 | cct:CC1_08810 | -
rxn06472_c: (5-L-Glutamyl)-L-amino-acid 5-glutamyltransferase (cyclizing) | (5-L-Glutamyl)-L-amino acid <-> L-Amino acid + 5-Oxoproline | cytosol | 2.3.2.4 | cct:CC1_08810 | -

Genes: coo:CCU_19300, bprl:CL2_24360, apm:HIMB5_00006620, cct:CC1_08810